S-adenosyl-L-methionine biosynthesis in Agrobacterium tumefaciens

Class: Amino-acid biosynthesis. Proteins placed by automatic annotation (unreviewed entries).

Other members. Genes: RU07_03635 (A0A0D0KXD3)
